Pathway: Phenazine biosynthesis - Halobaculum magnesiiphilum
KEGG pathway hmp00405
Organism: Halobaculum magnesiiphilum (Prokaryotes > Archaea > Methanobacteriota > Halobaculum)
The steps and any description are KEGG's general ones. This genome's genes are matched to them by orthology.
Class: Metabolism > Biosynthesis of other secondary metabolites

Reactions:
- (5S,6S)-6-Amino-5-hydroxycyclohexa-1,3-diene-1-carboxylate <=> (1R,6S)-6-Amino-5-oxocyclohex-2-ene-1-carboxylate (R09707, EC 5.3.3.17). Catalysed by trans-2,3-dihydro-3-hydroxyanthranilate isomerase: K6T50_04400.
- Chorismate => Anthranilate. Chorismate + L-Glutamine <=> Anthranilate + Pyruvate + L-Glutamate (R00986, EC 4.1.3.27). Catalysed by anthranilate synthase component I: trpE (K6T50_06815), K6T50_10445; anthranilate synthase component II: K6T50_06820, K6T50_10440.
